3-phenylpropanoate degradation in Paraburkholderia pallida

Class: Aromatic compound metabolism. Proteins placed by automatic annotation (unreviewed entries).

Member: 3-carboxyethylcatechol 2,3-dioxygenase (EC 1.13.11.16). Genes: mhpB (E1956_24335, A0A4P7CX69)
  3-(2,3-dihydroxyphenyl)propanoate + O2 = (2Z,4E)-2-hydroxy-6-oxonona-2,4-dienedioate + H(+) [RHEA:23840]
  (2E)-3-(2,3-dihydroxyphenyl)prop-2-enoate + O2 = (2Z,4E,7E)-2-hydroxy-6-oxonona-2,4,7-trienedioate + H(+) [RHEA:25054]
Member: 3-(3-hydroxy-phenyl)propanoic acid hydroxylase (EC 1.14.13.127). Genes: mhpA (E1956_24340, A0A4P7D1A3)
  3-(3-hydroxyphenyl)propanoate + NADH + O2 + H(+) = 3-(2,3-dihydroxyphenyl)propanoate + NAD(+) + H2O [RHEA:24785]
  (2E)-3-(3-hydroxyphenyl)prop-2-enoate + NADH + O2 + H(+) = (2E)-3-(2,3-dihydroxyphenyl)prop-2-enoate + NAD(+) + H2O [RHEA:27846]
Member: 2-hydroxy-6-oxonona-2,4-dienedioate hydrolase (EC 3.7.1.14). Genes: mhpC (E1956_24310, A0A4P7CVM8)
  (2Z,4E,7E)-2-hydroxy-6-oxonona-2,4,7-trienedioate + H2O = (2Z)-2-hydroxypenta-2,4-dienoate + fumarate + H(+) [RHEA:34191]
  (2Z,4E)-2-hydroxy-6-oxonona-2,4-dienedioate + H2O = (2Z)-2-hydroxypenta-2,4-dienoate + succinate + H(+) [RHEA:34187]
